PH01000210G1070 targets (part 1 of 2)
Phyllostachys heterocycla, PlantRegMap

Method: promoter scan with the factor's binding motif, no further support

Genes with the motif in their promoter (2817):
PH01002841G0120, PH01000384G0600, PH01003018G0190, PH01000239G1090, PH01000000G4920, PH01002238G0330, PH01004090G0100, PH01001948G0190, PH01001504G0150, PH01000242G0770, PH01002908G0270, PH01000072G0330, PH01002850G0010, PH01002739G0330, PH01003580G0020, PH01000856G0550, PH01262588G0010, PH01000133G1110, PH01007469G0020, PH01000346G0930, PH01000528G0210, PH01001784G0130, PH01004397G0010, PH01000960G0430, PH01000197G1080,
PH01000133G1190, PH01000352G0050, PH01000892G0250, PH01001032G0100, PH01003231G0190, PH01000619G0010, PH01000622G0380, PH01000080G1300, PH01001779G0350, PH01002285G0270, PH01000095G0770, PH01000199G1040, PH01000266G0920, PH01004525G0030, PH01000001G1780, PH01000957G0060, PH01095084G0010, PH01000464G0270, PH01000057G0860, PH01000099G1070, PH01001672G0340, PH01002388G0360, PH01001608G0220, PH01003482G0100, PH01000165G0770,
PH01000534G0370, PH01009045G0010, PH01002492G0180, PH01002192G0250, PH01004883G0100, PH01000101G0680, PH01001789G0300, PH01047850G0010, PH01001237G0010, PH01000795G0340, PH01002570G0300, PH01002083G0140, PH01000003G3690, PH01001563G0310, PH01000092G0550, PH01001339G0120, PH01004012G0050, PH01000581G0080, PH01000749G0620, PH01002891G0050, PH01172955G0010, PH01000019G1600, PH01001876G0270, PH01000681G0330, PH01003190G0060,
PH01002204G0210, PH01003751G0100, PH01000810G0630, PH01002996G0020, PH01000417G0840, PH01005876G0060, PH01243124G0010, PH01003058G0170, PH01016771G0010, PH01000205G0600, PH01000714G0630, PH01000392G0730, PH01002377G0200, PH01000049G0910, PH01001736G0240, PH01000209G0380, PH01001998G0220, PH01000357G0710, PH01001638G0130, PH01003568G0010, PH01003623G0100, PH01000005G1580, PH01001135G0160, PH01000749G0570, PH01276401G0010,
PH01001009G0700, PH01000476G0060, PH01000360G0640, PH01000697G0530, PH01216882G0010, PH01004638G0100, PH01000063G0140, PH01002537G0110, PH01023678G0010, PH01001425G0020, PH01006595G0030, PH01004397G0090, PH01001500G0060, PH01001108G0520, PH01003098G0170, PH01000606G0870, PH01000627G0650, PH01001660G0260, PH01002197G0120, PH01000165G0160, PH01001208G0150, PH01000852G0280, PH01203102G0010, PH01001224G0340, PH01000186G0040,
PH01004134G0090, PH01002840G0240, PH01001514G0070, PH01001795G0410, PH01000546G0830, PH01000964G0160, PH01157788G0010, PH01001544G0270, PH01266103G0010, PH01001075G0390, PH01000376G0170, PH01028510G0010, PH01001949G0050, PH01003451G0050, PH01000133G0880, PH01007061G0020, PH01000980G0570, PH01000070G0720, PH01002078G0080, PH01001626G0490, PH01002008G0020, PH01000174G1170, PH01000443G0690, PH01003756G0080, PH01000890G0730,
PH01000396G0430, PH01000743G0660, PH01000038G1000, PH01000062G0230, PH01001016G0490, PH01000098G1600, PH01002002G0380, PH01000028G1330, PH01001006G0150, PH01000345G0750, PH01002980G0130, PH01001459G0310, PH01000115G1430, PH01002755G0160, PH01000207G0720, PH01001338G0100, PH01000320G0570, PH01000192G0600, PH01002767G0210, PH01000048G0920, PH01000842G0310, PH01000070G2140, PH01001437G0090, PH01001053G0240, PH01000679G0010,
PH01002633G0080, PH01000078G0200, PH01027137G0010, PH01002609G0030, PH01003917G0020, PH01081087G0010, PH01000236G0050, PH01001688G0300, PH01006598G0020, PH01000180G0930, PH01003460G0070, PH01001796G0260, PH01001191G0150, PH01002852G0120, PH01002364G0120, PH01000161G0840, PH01003375G0030, PH01000469G0440, PH01001866G0440, PH01002677G0050, PH01001169G0110, PH01175802G0010, PH01002411G0380, PH01000765G0580, PH01001961G0060,
PH01000380G0250, PH01003715G0100, PH01000680G0730, PH01001127G0180, PH01047573G0010, PH01000730G0170, PH01000143G0390, PH01001571G0220, PH01000025G2240, PH01000118G0230, PH01000639G0480, PH01001413G0470, PH01000121G0390, PH01001163G0190, PH01003460G0160, PH01000070G1270, PH01000332G1220, PH01000633G0070, PH01004525G0040, PH01000402G0210, PH01000047G1580, PH01000059G1200, PH01002143G0140, PH01000121G0990, PH01000077G1000,
PH01001435G0030, PH01003981G0020, PH01005522G0100, PH01000087G1370, PH01000268G0690, PH01000021G1440, PH01004329G0080, PH01001668G0430, PH01000212G0510, PH01001622G0200, PH01002064G0150, PH01001810G0360, PH01001519G0090, PH01000346G0510, PH01263067G0010, PH01000784G0510, PH01000666G0660, PH01000460G0740, PH01000019G0920, PH01000057G1110, PH01004804G0020, PH01000914G0240, PH01001549G0090, PH01000645G0150, PH01000091G1160,
PH01001631G0530, PH01000113G1280, PH01002908G0060, PH01000069G0750, PH01164434G0010, PH01174443G0010, PH01003670G0120, PH01001376G0250, PH01000848G0240, PH01003760G0060, PH01000991G0440, PH01004135G0070, PH01000167G0770, PH01000182G1270, PH01000152G0320, PH01001624G0040, PH01001246G0640, PH01001231G0510, PH01000164G0340, PH01001162G0350, PH01000847G0190, PH01003143G0080, PH01000797G0560, PH01003207G0210, PH01002199G0150,
PH01001601G0390, PH01001117G0120, PH01000154G0910, PH01000055G2000, PH01001098G0440, PH01000641G0480, PH01000290G1080, PH01152892G0010, PH01000618G0420, PH01003332G0210, PH01003482G0160, PH01000539G0390, PH01000325G0830, PH01000004G3260, PH01004602G0080, PH01198176G0010, PH01002103G0280, PH01000384G0170, PH01000418G0440, PH01000741G0090, PH01004389G0090, PH01002426G0120, PH01004279G0090, PH01003357G0100, PH01001378G0060,
PH01002178G0110, PH01000176G1160, PH01011042G0020, PH01163051G0010, PH01001410G0050, PH01000293G0490, PH01000623G0180, PH01000757G0430, PH01001131G0150, PH01000290G1110, PH01002396G0010, PH01000365G0590, PH01000490G0420, PH01000144G1430, PH01000383G0120, PH01003645G0140, PH01001100G0170, PH01000170G1250, PH01000311G0590, PH01001873G0030, PH01000288G0820, PH01002925G0110, PH01001064G0640, PH01000032G2710, PH01001513G0300,
PH01000006G0880, PH01004915G0020, PH01003021G0130, PH01001601G0380, PH01000543G0180, PH01001275G0330, PH01000257G0470, PH01001239G0380, PH01001491G0060, PH01001222G0340, PH01167993G0010, PH01002813G0120, PH01000616G0290, PH01086369G0010, PH01000556G0480, PH01002745G0300, PH01001065G0270, PH01007181G0050, PH01000428G0040, PH01000710G0110, PH01048430G0010, PH01000076G1860, PH01001385G0280, PH01000994G0510, PH01000811G0740,
PH01001613G0380, PH01000122G1280, PH01000552G0300, PH01000475G0100, PH01000144G1350, PH01003136G0020, PH01001504G0340, PH01000606G0560, PH01186617G0010, PH01000641G0630, PH01002849G0030, PH01004200G0090, PH01001984G0080, PH01159023G0010, PH01000004G2870, PH01002328G0150, PH01004822G0050, PH01000404G0720, PH01000748G0300, PH01000036G0800, PH01005876G0050, PH01250825G0010, PH01002723G0030, PH01000336G0640, PH01005189G0020,
PH01000191G1290, PH01006228G0030, PH01003142G0020, PH01001292G0350, PH01001326G0320, PH01000074G1000, PH01002714G0180, PH01188597G0010, PH01000613G0500, PH01002416G0140, PH01000751G0750, PH01000870G0220, PH01000284G0670, PH01002016G0130, PH01000748G0320, PH01000339G0810, PH01004452G0080, PH01001105G0210, PH01003715G0090, PH01003062G0140, PH01000423G0430, PH01000812G0730, PH01000069G1630, PH01003451G0240, PH01001123G0290,
PH01002921G0110, PH01002482G0180, PH01027760G0010, PH01005115G0030, PH01019336G0010, PH01001120G0450, PH01000357G0190, PH01004823G0140, PH01000077G0790, PH01005811G0080, PH01001025G0470, PH01000352G0150, PH01004047G0070, PH01001235G0140, PH01000853G0250, PH01000078G0210, PH01000978G0400, PH01001354G0290, PH01000145G0500, PH01044621G0010, PH01000471G0140, PH01002003G0270, PH01000990G0430, PH01165045G0010, PH01000461G0090,
PH01000017G1140, PH01000004G0500, PH01001269G0190, PH01000743G0090, PH01000308G0440, PH01001463G0180, PH01000093G1330, PH01000779G0210, PH01000716G0430, PH01000718G0330, PH01000113G1130, PH01000625G0050, PH01001686G0510, PH01000439G0840, PH01000926G0020, PH01002127G0330, PH01000157G0360, PH01000603G0160, PH01000097G0110, PH01000818G0140, PH01002666G0270, PH01000315G0560, PH01000004G1020, PH01000571G0460, PH01081832G0010,
PH01000357G0170, PH01001082G0250, PH01000606G0430, PH01001547G0360, PH01001710G0310, PH01000670G0130, PH01001577G0100, PH01173456G0010, PH01003129G0210, PH01000350G1030, PH01000309G0170, PH01000144G1560, PH01001896G0260, PH01001688G0310, PH01000328G0920, PH01005962G0040, PH01000049G2050, PH01000499G0210, PH01000598G0540, PH01000040G0880, PH01001056G0300, PH01000276G0610, PH01000726G0020, PH01001604G0380, PH01000058G0270,
PH01000778G0770, PH01001784G0250, PH01002350G0270, PH01003344G0050, PH01001398G0360, PH01000918G0050, PH01002520G0130, PH01000652G0510, PH01000231G0750, PH01000195G1160, PH01000789G0150, PH01139026G0010, PH01001047G0100, PH01000026G0180, PH01003914G0010, PH01000053G1650, PH01000368G0660, PH01002316G0320, PH01000542G0140, PH01000916G0360, PH01001008G0490, PH01000256G0450, PH01001159G0360, PH01001206G0640, PH01248306G0010,
PH01003722G0100, PH01002840G0120, PH01002632G0250, PH01001715G0080, PH01002869G0190, PH01002350G0160, PH01000388G0800, PH01000845G0200, PH01001599G0330, PH01000093G0950, PH01017256G0010, PH01000933G0440, PH01000738G0120, PH01001955G0160, PH01001697G0180, PH01000229G1380, PH01005541G0050, PH01001308G0070, PH01000356G0030, PH01001056G0180, PH01000108G1510, PH01000722G0520, PH01004640G0030, PH01000944G0100, PH01001367G0130,
PH01003525G0130, PH01003163G0170, PH01000133G0200, PH01000047G0030, PH01000101G0070, PH01000044G0910, PH01001965G0100, PH01000000G5430, PH01001099G0230, PH01000015G1390, PH01002049G0230, PH01000109G0800, PH01000800G0350, PH01002010G0100, PH01000230G0880, PH01001983G0100, PH01000104G1330, PH01000000G7050, PH01001528G0340, PH01000737G0540, PH01002804G0180, PH01000441G0550, PH01004446G0100, PH01001343G0230, PH01000395G0460,
PH01000364G0690, PH01000364G0410, PH01000293G0420, PH01003394G0070, PH01000672G0020, PH01002363G0020, PH01000156G0830, PH01000561G0010, PH01001605G0090, PH01000009G1240, PH01001377G0120, PH01002394G0080, PH01002540G0180, PH01000051G1650, PH01000578G0050, PH01000445G0760, PH01003152G0320, PH01001580G0340, PH01024445G0010, PH01000542G0300, PH01000345G0200, PH01000363G0220, PH01044240G0010, PH01000072G1540, PH01004253G0020,
PH01002212G0160, PH01000216G0690, PH01000570G0210, PH01004094G0100, PH01000337G0250, PH01000789G0320, PH01000094G0530, PH01000159G0310, PH01002849G0250, PH01000216G0810, PH01001406G0410, PH01000040G1760, PH01000016G0120, PH01001659G0260, PH01004748G0100, PH01000027G1900, PH01000304G0290, PH01004598G0010, PH01001260G0430, PH01001655G0220, PH01011016G0010, PH01019207G0010, PH01000732G0650, PH01239708G0010, PH01000548G0080,
PH01000118G0180, PH01000032G0530, PH01002871G0080, PH01000089G0650, PH01152362G0010, PH01008379G0010, PH01000145G0150, PH01000152G1130, PH01000637G0310, PH01000295G1040, PH01001621G0360, PH01000489G0310, PH01001496G0260, PH01000679G0210, PH01000502G0840, PH01004983G0050, PH01001213G0550, PH01000040G1390, PH01000038G0560, PH01000502G0600, PH01003832G0100, PH01005436G0030, PH01003258G0080, PH01000020G1300, PH01003284G0150,
PH01000012G0420, PH01000078G1460, PH01000663G0370, PH01003453G0200, PH01001020G0160, PH01001377G0330, PH01001759G0150, PH01000428G0740, PH01002325G0280, PH01000403G0910, PH01004120G0030, PH01000001G4890, PH01003310G0120, PH01000045G1100, PH01000068G0720, PH01001539G0130, PH01003480G0110, PH01000642G0140, PH01002367G0060, PH01000509G0960, PH01002982G0170, PH01000015G2590, PH01001109G0630, PH01000746G0460, PH01006257G0010,
PH01001809G0330, PH01000121G1090, PH01011203G0010, PH01000045G2140, PH01000775G0210, PH01001904G0370, PH01000945G0280, PH01000811G0300, PH01000334G0280, PH01000079G0360, PH01167425G0010, PH01000789G0720, PH01000081G1640, PH01000135G0070, PH01004034G0130, PH01000665G0870, PH01001958G0280, PH01000225G0190, PH01000356G0480, PH01001465G0360, PH01001810G0230, PH01002955G0050, PH01003923G0120, PH01001678G0350, PH01003350G0020,
PH01003328G0010, PH01000114G0040, PH01000266G1030, PH01001757G0270, PH01247442G0010, PH01000297G0620, PH01000057G0060, PH01000107G1170, PH01000542G0390, PH01000212G0710, PH01000411G0500, PH01000014G1200, PH01002485G0110, PH01002879G0160, PH01000083G0260, PH01087490G0010, PH01000422G0320, PH01007027G0030, PH01000556G0440, PH01000171G0470, PH01001496G0470, PH01000129G0140, PH01000207G0690, PH01000701G0650, PH01001604G0080,
PH01000726G0350, PH01000330G0270, PH01178785G0010, PH01000095G0830, PH01000371G0710, PH01004194G0060, PH01001214G0300, PH01000269G0650, PH01001927G0010, PH01002524G0200, PH01000065G0880, PH01000608G0540, PH01173523G0010, PH01004307G0060, PH01002010G0210, PH01000852G0750, PH01001737G0050, PH01000575G0180, PH01001578G0280, PH01000632G0450, PH01000438G0420, PH01000646G0640, PH01002999G0080, PH01002059G0180, PH01012226G0010,
PH01000066G0660, PH01001327G0090, PH01005239G0070, PH01266783G0010, PH01085210G0010, PH01004078G0140, PH01000757G0280, PH01000705G0540, PH01001295G0520, PH01000746G0310, PH01003490G0050, PH01000178G1220, PH01001319G0510, PH01006796G0010, PH01000053G1080, PH01000629G0150, PH01001584G0340, PH01000299G0600, PH01001410G0220, PH01000573G0670, PH01000087G1380, PH01154788G0010, PH01000259G1000, PH01001122G0130, PH01000005G2200,
PH01001438G0420, PH01007752G0020, PH01183803G0010, PH01000131G0310, PH01006594G0080, PH01003283G0240, PH01000301G0990, PH01001007G0480, PH01000168G0040, PH01002540G0170, PH01002606G0160, PH01003973G0140, PH01001636G0190, PH01000825G0330, PH01001184G0170, PH01001019G0530, PH01000008G2800, PH01000021G0560, PH01001912G0140, PH01000225G0700, PH01002795G0230, PH01001060G0310, PH01000123G1110, PH01038273G0010, PH01001162G0250,
PH01002761G0200, PH01090052G0010, PH01001055G0450, PH01003024G0050, PH01003158G0120, PH01000765G0720, PH01002295G0240, PH01001647G0020, PH01004601G0060, PH01000881G0330, PH01000006G3670, PH01004761G0040, PH01003531G0140, PH01000942G0280, PH01002571G0130, PH01000057G0450, PH01002526G0340, PH01000313G0880, PH01000427G0450, PH01274339G0010, PH01000844G0440, PH01000250G0470, PH01001984G0110, PH01001364G0420, PH01000918G0060,
PH01000297G0040, PH01000603G0050, PH01000591G0800, PH01000509G0810, PH01000289G0120, PH01002828G0040, PH01000028G1450, PH01000788G0590, PH01000455G0230, PH01000622G0570, PH01000572G0530, PH01001164G0630, PH01000144G1380, PH01000381G0250, PH01001035G0240, PH01003692G0010, PH01002155G0190, PH01000251G0130, PH01002537G0190, PH01262640G0010, PH01000286G0050, PH01002723G0020, PH01003163G0210, PH01000400G0580, PH01000174G0150,
PH01000661G0770, PH01001287G0120, PH01000236G0970, PH01000111G1140, PH01000238G0110, PH01001845G0340, PH01003915G0040, PH01000681G0300, PH01008007G0010, PH01000104G0710, PH01003277G0140, PH01001117G0180, PH01000280G1190, PH01000114G0970, PH01000825G0250, PH01001797G0410, PH01000243G0010, PH01186739G0010, PH01001310G0250, PH01000619G0900, PH01003755G0130, PH01001963G0300, PH01000823G0440, PH01004390G0120, PH01014988G0010,
PH01000417G1050, PH01000702G0290, PH01000458G0270, PH01000840G0130, PH01000273G0950, PH01001059G0270, PH01000585G0220, PH01008005G0010, PH01000032G0820, PH01000118G1190, PH01003609G0110, PH01000458G0130, PH01002663G0280, PH01003355G0260, PH01000217G0880, PH01003072G0190, PH01002970G0210, PH01000890G0270, PH01000436G0040, PH01002010G0200, PH01002592G0270, PH01002513G0070, PH01002620G0300, PH01172023G0010, PH01000254G0360,
PH01004010G0010, PH01002610G0060, PH01000243G0480, PH01000328G0890, PH01000363G0160, PH01000227G0340, PH01000105G0910, PH01001903G0020, PH01002822G0190, PH01000000G0500, PH01001663G0170, PH01004445G0010, PH01000511G0790, PH01000910G0680, PH01134604G0010, PH01000136G1440, PH01001990G0360, PH01045682G0010, PH01000143G0210, PH01260002G0010, PH01003676G0030, PH01000074G1200, PH01000716G0080, PH01000041G0200, PH01001024G0420,
PH01000955G0430, PH01000192G0830, PH01003629G0020, PH01000737G0530, PH01002305G0140, PH01000569G0160, PH01002003G0250, PH01000115G1340, PH01000972G0290, PH01001261G0560, PH01000949G0220, PH01000005G0680, PH01075115G0010, PH01002226G0250, PH01001724G0210, PH01000035G1950, PH01001814G0310, PH01000306G0760, PH01000668G0720, PH01001487G0410, PH01000266G1270, PH01000215G0810, PH01001686G0330, PH01000965G0290, PH01001239G0640,
PH01000862G0270, PH01000098G1010, PH01001974G0340, PH01002056G0260, PH01000609G0250, PH01001625G0290, PH01001197G0190, PH01000048G0790, PH01000445G0440, PH01003658G0150, PH01000139G0820, PH01004013G0070, PH01000371G0700, PH01001798G0090, PH01000239G1240, PH01000974G0440, PH01001450G0190, PH01001328G0600, PH01000121G1170, PH01002242G0120, PH01000081G0970, PH01001256G0220, PH01000227G0430, PH01002160G0110, PH01000041G1140,
PH01001425G0460, PH01000598G0320, PH01000120G1730, PH01000561G0130, PH01190965G0010, PH01001737G0120, PH01000648G0220, PH01159726G0010, PH01000078G1590, PH01000580G0700, PH01002726G0060, PH01000083G1700, PH01000197G1100, PH01000530G0830, PH01000207G0700, PH01000058G1000, PH01000530G0690, PH01002854G0020, PH01003109G0070, PH01000052G0710, PH01145882G0010, PH01008333G0020, PH01000122G0670, PH01004078G0110, PH01000370G0460,
PH01000513G0120, PH01002554G0110, PH01001655G0060, PH01000286G1030, PH01004743G0110, PH01002069G0120, PH01000265G0860, PH01000389G0830, PH01001615G0240, PH01003454G0110, PH01000901G0230, PH01000487G0320, PH01000018G0750, PH01004245G0140, PH01002058G0210, PH01000148G0280, PH01000183G0400, PH01000283G0810, PH01000178G0200, PH01005433G0070, PH01000860G0480, PH01001234G0370, PH01000823G0810, PH01003880G0160, PH01000243G1050,
PH01000029G0500, PH01000302G0760, PH01249411G0010, PH01000005G3140, PH01000703G0500, PH01000195G1330, PH01000732G0580, PH01002475G0070, PH01000016G1870, PH01000683G0330, PH01011305G0010, PH01007972G0020, PH01001094G0220, PH01004457G0100, PH01000901G0490, PH01003687G0110, PH01001346G0370, PH01000936G0480, PH01000852G0760, PH01000010G2050, PH01002181G0070, PH01000781G0600, PH01000555G0490, PH01002709G0230, PH01000209G0210,
PH01002461G0290, PH01000060G0760, PH01000604G0230, PH01000570G0480, PH01000345G0560, PH01004831G0060, PH01002148G0200, PH01000910G0290, PH01000035G2090, PH01003368G0120, PH01001317G0220, PH01000721G0150, PH01000884G0270, PH01002259G0120, PH01001200G0110, PH01004197G0080, PH01000303G0960, PH01000032G1870, PH01000018G0760, PH01001766G0150, PH01001302G0480, PH01002281G0150, PH01000484G0650, PH01002216G0030, PH01000915G0770,
PH01004627G0080, PH01000298G0820, PH01000249G0470, PH01000215G0590, PH01000216G0150, PH01007114G0040, PH01000026G0870, PH01000271G0310, PH01000111G0230, PH01000139G0690, PH01000913G0050, PH01002728G0290, PH01000531G0070, PH01000098G1880, PH01000877G0280, PH01066199G0010, PH01002684G0020, PH01001493G0160, PH01000028G1170, PH01001006G0470, PH01000547G0650, PH01000083G1160, PH01004973G0080, PH01000003G0910, PH01000035G0280,
PH01000458G0420, PH01000478G1050, PH01000329G0030, PH01000914G0580, PH01000165G0120, PH01000158G0610, PH01001590G0460, PH01000397G0940, PH01000061G0950, PH01000552G0650, PH01002172G0180, PH01002103G0190, PH01000177G0570, PH01000860G0470, PH01002959G0130, PH01002582G0030, PH01000581G0840, PH01176376G0010, PH01003695G0320, PH01000992G0190, PH01000953G0490, PH01155900G0010, PH01084788G0010, PH01000003G0960, PH01000361G0050,
PH01000093G1530, PH01001463G0100, PH01000946G0220, PH01000050G0850, PH01000548G0300, PH01000456G0340, PH01000049G2290, PH01002634G0250, PH01000190G1320, PH01000237G0420, PH01001229G0460, PH01000049G1950, PH01002856G0130, PH01001693G0170, PH01000026G0900, PH01002905G0070, PH01001649G0250, PH01001881G0320, PH01000352G1030, PH01002825G0080, PH01000135G0090, PH01003490G0030, PH01004906G0050, PH01003885G0100, PH01000703G0630,
PH01002268G0190, PH01000417G1000, PH01002698G0140, PH01000120G1320, PH01000245G0260, PH01002667G0230, PH01000754G0710, PH01001747G0400, PH01001489G0370, PH01000122G0750, PH01001004G0410, PH01033497G0010, PH01002343G0320, PH01000162G1160, PH01000328G0570, PH01000002G0290, PH01001782G0180, PH01004481G0100, PH01002115G0150, PH01000465G0030, PH01001584G0170, PH01000338G0420, PH01001233G0060, PH01000353G1140, PH01009416G0010,
PH01000622G0630, PH01005398G0010, PH01001784G0070, PH01161537G0010, PH01001231G0470, PH01001246G0200, PH01001103G0240, PH01002968G0180, PH01000261G0290, PH01200490G0010, PH01001577G0230, PH01000791G0180, PH01000636G0110, PH01001385G0420, PH01002754G0240, PH01005053G0070, PH01000656G0670, PH01000087G1520, PH01000117G1060, PH01000160G0390, PH01004621G0030, PH01000187G0970, PH01000008G2470, PH01000314G0220, PH01003524G0050,
PH01000788G0270, PH01000663G0570, PH01000122G0060, PH01002317G0050, PH01001608G0180, PH01003429G0140, PH01001650G0330, PH01000256G0650, PH01000162G0860, PH01000003G0780, PH01002587G0030, PH01001845G0410, PH01164863G0010, PH01001218G0130, PH01000044G1380, PH01001885G0110, PH01000465G0610, PH01000448G0740, PH01004328G0130, PH01000067G0320, PH01000414G0120, PH01005012G0050, PH01001104G0450, PH01000005G1530, PH01000353G0020,
PH01000207G0710, PH01001215G0370, PH01001452G0160, PH01000397G0370, PH01001152G0430, PH01001206G0610, PH01000751G0410, PH01000027G0830, PH01001016G0360, PH01001081G0360, PH01002685G0290, PH01000113G0020, PH01000086G1780, PH01000003G2120, PH01000062G0590, PH01000057G1260, PH01001472G0290, PH01000894G0140, PH01000014G0610, PH01244231G0010, PH01000339G0640, PH01000053G1530, PH01001936G0100, PH01001785G0100, PH01002609G0010,
PH01000972G0320, PH01000749G0610, PH01001148G0600, PH01084156G0010, PH01025921G0010, PH01078407G0010, PH01000111G1510, PH01003175G0130, PH01001829G0270, PH01000636G0080, PH01004207G0110, PH01005423G0020, PH01003539G0130, PH01000012G1090, PH01000036G1820, PH01003258G0100, PH01000028G1320, PH01004024G0040, PH01000106G1510, PH01000712G0320, PH01077386G0010, PH01000530G0190, PH01000829G0430, PH01002238G0320, PH01000272G0790,
PH01221989G0010, PH01004979G0080, PH01000014G0220, PH01001641G0280, PH01005993G0010, PH01000804G0260, PH01000191G0390, PH01000799G0100, PH01000236G0490, PH01000003G3570, PH01002158G0240, PH01002892G0220, PH01001006G0590, PH01003504G0190, PH01000077G0200, PH01000868G0500, PH01000748G0450, PH01000468G0380, PH01000938G0330, PH01000028G1230, PH01001561G0420, PH01000078G1380, PH01000020G0530, PH01257556G0010, PH01000552G0430,
PH01000064G0570, PH01004461G0140, PH01005609G0070, PH01000410G0590, PH01002382G0040, PH01000060G1060, PH01001142G0170, PH01005544G0060, PH01000091G0370, PH01001947G0390, PH01000896G0440, PH01000369G0400, PH01000244G0290, PH01001333G0160, PH01000581G0530, PH01001125G0390, PH01258086G0010, PH01000010G0460, PH01000463G0810, PH01000008G2090, PH01002461G0300, PH01001437G0370, PH01000328G0650, PH01005081G0030, PH01006014G0050,
PH01000054G1090, PH01000784G0570, PH01000735G0620, PH01001720G0320, PH01000857G0500, PH01000463G0920, PH01003580G0100, PH01000182G1450, PH01001042G0370, PH01000601G0200, PH01002239G0180, PH01001385G0460, PH01000679G0100, PH01000511G0680, PH01000944G0490, PH01001300G0390, PH01197141G0010, PH01000095G0600, PH01134581G0010, PH01001688G0180, PH01000293G0380, PH01001031G0350, PH01002166G0290, PH01001263G0090, PH01000846G0640,
PH01000046G1870, PH01003964G0010, PH01000111G1080, PH01000595G0520, PH01001975G0240, PH01000662G0460, PH01000548G0610, PH01001391G0440, PH01000917G0270, PH01000727G0010, PH01001267G0310, PH01000227G1420, PH01000053G2340, PH01000277G0990, PH01174035G0010, PH01002326G0350, PH01000491G0110, PH01000982G0590, PH01002314G0160, PH01094518G0010, PH01004025G0090, PH01003874G0020, PH01000289G0870, PH01002246G0310, PH01000600G0490,
PH01002851G0080, PH01002633G0070, PH01000868G0480, PH01002647G0160, PH01000241G0450, PH01000130G1160, PH01000005G1830, PH01000630G0120, PH01000201G0740, PH01000008G1030, PH01000136G1320, PH01001232G0320, PH01004825G0030, PH01000015G2470, PH01000867G0210, PH01000043G0870, PH01000852G0030, PH01000402G0530, PH01000883G0140, PH01169704G0010, PH01004659G0050, PH01079158G0010, PH01000809G0200, PH01004456G0020, PH01000458G0690,
PH01006624G0010, PH01000222G1200, PH01001212G0240, PH01000841G0660, PH01000049G1940, PH01000061G0800, PH01002367G0010, PH01001605G0020, PH01003849G0100, PH01000025G1710, PH01000534G0230, PH01002053G0300, PH01010433G0020, PH01001092G0350, PH01000580G0830, PH01003299G0150, PH01000096G0850, PH01252287G0010, PH01004270G0030, PH01000377G0380, PH01001088G0510, PH01000625G0660, PH01232334G0010, PH01001556G0100, PH01000940G0040,
PH01000021G0780, PH01000458G0200, PH01128678G0010, PH01001592G0110, PH01000341G0880, PH01000436G0710, PH01000009G2140, PH01001110G0400, PH01002242G0370, PH01000048G1370, PH01000140G0680, PH01000268G0540, PH01000733G0140, PH01001502G0200, PH01000542G0540, PH01001400G0020, PH01000490G0700, PH01008425G0020, PH01001943G0290, PH01000853G0290, PH01003526G0050, PH01000561G0620, PH01005469G0070, PH01002374G0150, PH01000491G0570
